Valine, leucine, and isoleucine metabolism in Corynebacterium halotolerans YIM 70093 DSM 44683
Subsystem of EMBL GEMs Corynebacterium halotolerans YIM 70093 DSM 44683, a genome-scale metabolic model of Corynebacterium halotolerans YIM 70093 DSM 44683. It holds 19 reactions and 14 genes.
The model file names no subsystems; reactions are grouped by the subsystem or pathway that their identifiers have in BiGG, VMH, KEGG or MetaCyc, so a group may be only a fragment of its pathway.

- H2O + (S)-3-Hydroxyisobutyryl-CoA => CoA + H+ + 3-Hydroxy-2-methylpropanoate in the cytosol. 3-hydroxyisobutyryl-CoA hydrolase (EC 3.1.2.4), no gene assigned.
- NAD+ + 3-Hydroxy-2-methylpropanoate => H+ + NADH + (S)-Methylmalonate semialdehyde in the cytosol. 3-hydroxyisobutyrate dehydrogenase (EC 1.1.1.35), encoded by WP_015399682.1.
- H+ + 2 Pyruvate => (S)-2-Acetolactate + CO2 in the cytosol. Acetolactate synthase (EC 2.2.1.6), encoded by WP_015400719.1 and WP_034991034.1.
- O2 + 2 Isobutyryl-CoA => 2 H2O + 2 2-Methylprop-2-enoyl-CoA in the cytosol. Acyl CoA dehydrogenase  isobutyryl CoA (EC 1.3.99.2), encoded by WP_015401663.1.
- (R)-2,3-Dihydroxy-3-methylbutanoate => 3-Methyl-2-oxobutanoate + H2O in the cytosol. Dihydroxy-acid dehydratase (2,3-dihydroxy-3-methylbutanoate) (EC 4.2.1.9), encoded by WP_015400715.1 or WP_015401760.1.
- 3-Methyl-2-oxobutanoate + Acetyl-CoA + H2O => 3-Carboxy-3-hydroxy-4-methylpentanoate + CoA + H+ in the cytosol. 2-isopropylmalate synthase (EC 2.3.3.13), encoded by WP_015399748.1.
- 2-Isopropylmaleate + H2O <=> 3-Carboxy-3-hydroxy-4-methylpentanoate in the cytosol. 2-isopropylmalate hydratase (EC 4.2.1.33), encoded by WP_015400745.1 and WP_027004479.1.
- H2O + NAD+ + L-Valine <=> 3-Methyl-2-oxobutanoate + H+ + NADH + Ammonium in the cytosol. Valine dehydrogenase (EC 1.4.1.23, 1.4.1.9), encoded by WP_015402176.1.
- 2-Oxoglutarate + L-Valine <=> 3-Methyl-2-oxobutanoate + L-Glutamate in the cytosol. Valine transaminase (EC 2.6.1.6), encoded by WP_015401352.1.
- 2-Oxoglutarate + L-Isoleucine <=> (S)-3-Methyl-2-oxopentanoate + L-Glutamate in the cytosol. Isoleucine transaminase (EC 2.6.1.42), encoded by WP_015401352.1.
- 2-Oxoglutarate + L-Leucine <=> 4-Methyl-2-oxopentanoate + L-Glutamate in the cytosol. Leucine transaminase (EC 2.6.1.67), encoded by WP_015401352.1.
- H2O + L-Leucine + NAD+ <=> 4-Methyl-2-oxopentanoate + H+ + NADH + Ammonium in the cytosol. L leucine dehydrogenase (EC 1.4.1.9), encoded by WP_015402176.1.
- 3-Carboxy-2-hydroxy-4-methylpentanoate + NAD+ => 3-Carboxy-4-methyl-2-oxopentanoate + H+ + NADH in the cytosol. 3-isopropylmalate dehydrogenase (EC 1.1.1.85), encoded by WP_015400725.1.
- 3-Carboxy-4-methyl-2-oxopentanoate + H+ => 4-Methyl-2-oxopentanoate + CO2 in the cytosol. 2-Oxo-4-methyl-3-carboxypentanoate decarboxylation (EC 1.1.1.85), spontaneous (no gene).
- 3-Carboxy-2-hydroxy-4-methylpentanoate <=> 2-Isopropylmaleate + H2O in the cytosol. 3-isopropylmalate dehydratase (EC 4.2.1.33), encoded by WP_015400745.1 and WP_027004479.1.
- L-Threonine => 2-Oxobutanoate + Ammonium in the cytosol. L-threonine deaminase (EC 4.3.1.19), encoded by WP_015401283.1.
- 2-Oxobutanoate + H+ + Pyruvate => (S)-2-Aceto-2-hydroxybutanoate + CO2 in the cytosol. 2-aceto-2-hydroxybutanoate synthase (EC 2.2.1.6), no gene assigned.
- (S)-2-Aceto-2-hydroxybutanoate + H+ + NADPH <=> (R)-2,3-Dihydroxy-3-methylpentanoate + NADP+ in the cytosol. Ketol-acid reductoisomerase (2-Acetolactate) (EC 1.1.1.86), encoded by WP_015400720.1.
- (R)-2,3-Dihydroxy-3-methylpentanoate => (S)-3-Methyl-2-oxopentanoate + H2O in the cytosol. Dihydroxy-acid dehydratase (2,3-dihydroxy-3-methylpentanoate) (EC 4.2.1.9), encoded by WP_015400715.1.

Genes: WP_015400719.1, WP_034991034.1, WP_015401663.1, WP_015400715.1, WP_015401760.1, WP_015399682.1, WP_015401352.1, WP_015400725.1, WP_015400745.1, WP_027004479.1, WP_015399748.1, WP_015400720.1, WP_015402176.1, WP_015401283.1